FMN biosynthesis in Roseovarius mucosus

Class: Cofactor biosynthesis. Proteins placed by automatic annotation (unreviewed entries).

Sub-pathway: FMN from riboflavin (ATP route)
Step 1 of 1: riboflavin kinase (EC 2.7.1.26); FAD synthase (EC 2.7.7.2). Genes: ribF (ROSMUCSMR3_02734, A0A1V0RRG5)
  riboflavin + ATP = FMN + ADP + H(+) [RHEA:14357]
  FMN + ATP + H(+) = FAD + diphosphate [RHEA:17237]
